Mycoplasmopsis adleri G145

Carbohydrate-active enzymes of this genome, by CAZy family (locus or protein name [GenBank protein]).
Taxonomy ID: 51362
Lineage: cellular organisms; Bacteria; Bacillati; Mycoplasmatota; Mycoplasmoidales; Metamycoplasmataceae; Mycoplasmopsis
GlycosylTransferases (GT) in 6 proteins

GT2 (6): ACJA22_01450 [XKS40399.1]; ACJA22_01415 [XKS40392.1]; ACJA22_04015 (fragment) [XKS39996.1]; ACJA22_04035 [XKS40000.1]; ACJA22_04020 (fragment) [XKS39997.1]; ACJA22_03255 [XKS39868.1]